# Ribosome - Endozoicomonas euniceicola
KEGG pathway eei03010
Organism: Endozoicomonas euniceicola (Prokaryotes > Bacteria > other Gammaproteobacteria > Endozoicomonas)
Derived from the reference map by orthology, which does not show that the pathway is active here.
Class: Genetic Information Processing > Translation

Genes
  rpsA (NX720_22740): 30S ribosomal protein S1 [K02945]
  rpsB (NX720_25740): 30S ribosomal protein S2 [K02967]
  rpsC (NX720_13330): 30S ribosomal protein S3 [K02982]
  rpsD (NX720_13420): 30S ribosomal protein S4 [K02986]
  rpsE (NX720_13385): 30S ribosomal protein S5 [K02988]
  rpsF (NX720_08260): 30S ribosomal protein S6 [K02990]
  rpsG (NX720_13280): 30S ribosomal protein S7 [K02992]
  rpsH (NX720_13370): 30S ribosomal protein S8 [K02994]
  rpsI (NX720_19050): 30S ribosomal protein S9 [K02996]
  rpsJ (NX720_13295): 30S ribosomal protein S10 [K02946]
  rpsK (NX720_13415): 30S ribosomal protein S11 [K02948]
  rpsL (NX720_13275): 30S ribosomal protein S12 [K02950]
  rpsM (NX720_13410): 30S ribosomal protein S13 [K02952]
  rpsN (NX720_13365): 30S ribosomal protein S14 [K02954]
  rpsO (NX720_14985): 30S ribosomal protein S15 [K02956]
  rpsP (NX720_22510): 30S ribosomal protein S16 [K02959]
  rpsQ (NX720_13345): 30S ribosomal protein S17 [K02961]
  rpsR (NX720_08255): 30S ribosomal protein S18 [K02963]
  rpsS (NX720_13320): 30S ribosomal protein S19 [K02965]
  rpsT (NX720_20825): 30S ribosomal protein S20 [K02968]
  rpsU (NX720_15080): 30S ribosomal protein S21 [K02970]
  rplA (NX720_13220): 50S ribosomal protein L1 [K02863]
  rplB (NX720_13315): 50S ribosomal protein L2 [K02886]
  rplC (NX720_13300): 50S ribosomal protein L3 [K02906]
  rplD (NX720_13305): 50S ribosomal protein L4 [K02926]
  rplE (NX720_13360): 50S ribosomal protein L5 [K02931]
  rplF (NX720_13375): 50S ribosomal protein L6 [K02933]
  rplL (NX720_13230): 50S ribosomal protein L7/L12 [K02935]
  rplI (NX720_08245): 50S ribosomal protein L9 [K02939]
  rplJ (NX720_13225): 50S ribosomal protein L10 [K02864]
  rplK (NX720_13215): 50S ribosomal protein L11 [K02867]
  rplM (NX720_19045): 50S ribosomal protein L13 [K02871]
  rplN (NX720_13350): 50S ribosomal protein L14 [K02874]
  rplO (NX720_13395): 50S ribosomal protein L15 [K02876]
  rplP (NX720_13335): 50S ribosomal protein L16 [K02878]
  rplQ (NX720_13430): 50S ribosomal protein L17 [K02879]
  rplR (NX720_13380): 50S ribosomal protein L18 [K02881]
  rplS (NX720_22495): 50S ribosomal protein L19 [K02884]
  rplT (NX720_04235): 50S ribosomal protein L20 [K02887]
  rplU (NX720_20800): 50S ribosomal protein L21 [K02888]
  rplV (NX720_13325): 50S ribosomal protein L22 [K02890]
  rplW (NX720_13310): 50S ribosomal protein L23 [K02892]
  rplX (NX720_13355): 50S ribosomal protein L24 [K02895]
  NX720_18240: 50S ribosomal protein L25/general stress protein Ctc [K02897]
  rpmA (NX720_20805): 50S ribosomal protein L27 [K02899]
  rpmB (NX720_10280): 50S ribosomal protein L28 [K02902]
  rpmC (NX720_13340): 50S ribosomal protein L29 [K02904]
  rpmD (NX720_13390): 50S ribosomal protein L30 [K02907]
  rpmE (NX720_17470): 50S ribosomal protein L31 [K02909]
  rpmF (NX720_01525): 50S ribosomal protein L32 [K02911]
  rpmG (NX720_10285): 50S ribosomal protein L33 [K02913]
  rpmH (NX720_10870): 50S ribosomal protein L34 [K02914]
  rpmI (NX720_04240): 50S ribosomal protein L35 [K02916]
  rpmJ (NX720_13405): 50S ribosomal protein L36 [K02919]
  NX720_05345: 16S ribosomal RNA [K01977]
  NX720_06720: 16S ribosomal RNA [K01977]
  NX720_07890: 16S ribosomal RNA [K01977]
  NX720_11015: 16S ribosomal RNA [K01977]
  NX720_11060: 23S ribosomal RNA [K01980]
  rrf (NX720_05330): 5S ribosomal RNA [K01985]
  rrf (NX720_06700): 5S ribosomal RNA [K01985]
  rrf (NX720_05335): 5S ribosomal RNA [K01985]
